Organism: Allium sativum
Source: MapMan bin assignment (PLAZA 5.0)

SPC endoplasmic signal peptidase complex (12):
Asa5G05945, Asa7G02437, Asa4G04895, Asa2G06743, Asa6G05212, Asa4G04891, Asa4G04896, Asa6G00234, Asa1G00256, Asa7G02436, Asa2G04492, Asa4G00423

Site-1 protease (1):
Asa6G01734

Site-2 protease (1):
Asa3G01824

Signal peptidase (9):
Asa3G00310, Asa7G03402, Asa7G02713, Asa1G01911, Asa2G01977, Asa5G05982, Asa2G01979, Asa7G07407, Asa5G06002

Gamma secretase complex (9):
Asa4G03554, Asa5G04494, Asa2G01310, Asa7G03765, Asa8G06194, Asa1G02956, Asa6G01430, Asa6G01428, Asa7G06118

MapMan bin: Protein modification > targeting peptide maturation > endomembrane system
Identifier: 18.11.1
Parent bin: Protein modification > targeting peptide maturation
Child terms with annotated genes: Protein modification > targeting peptide maturation > endomembrane system > SPC endoplasmic signal peptidase complex (12); Protein modification > targeting peptide maturation > endomembrane system > site-1 protease (S1P) (1); Protein modification > targeting peptide maturation > endomembrane system > site-2 protease (S2P) (1); Protein modification > targeting peptide maturation > endomembrane system > signal peptidase (SPP) (9); Protein modification > targeting peptide maturation > endomembrane system > gamma secretase complex (9)
